Organism: Geitlerinema PCC 7407, genome GCF_000317045.1 (Cyanobacteriota); 5 of 5 orthologous groups of one pathway present.

- GcvP1, Glycine cleavage system protein P (pyridoxal-binding), N-terminal domain (COG0403; EC 1.4.4.2): GEI7407_RS05470 (WP_015171139.1, 973 aa)
- GcvP2, Glycine cleavage system protein P (pyridoxal-binding), C-terminal domain (COG1003; EC 1.4.4.2): GEI7407_RS05470 (WP_015171139.1, 973 aa)
- GcvT, Glycine cleavage system protein T (aminomethyltransferase) (COG0404; EC 2.1.2.10): GEI7407_RS03990 (WP_015170843.1, 371 aa)
- GcvH, Glycine cleavage system protein H (lipoate-binding) (COG0509): GEI7407_RS05465 (WP_015171138.1, 130 aa)
- Lpd, Dihydrolipoyl dehydrogenase (COG1249; EC 1.8.1.4): GEI7407_RS03175 (WP_015170683.1, 513 aa), GEI7407_RS06040 (WP_041268749.1, 480 aa), GEI7407_RS12445 (WP_015172539.1, 446 aa), GEI7407_RS18940 (WP_015173830.1, 475 aa)

Pathway or system: Glycine cleavage.
